Malonyl-CoA biosynthesis in Streptomyces liangshanensis

Class: Lipid metabolism. Proteins placed by automatic annotation (unreviewed entries).

Sub-pathway: malonyl-CoA from acetyl-CoA
Step 1 of 1: acetyl-CoA carboxytransferase (EC 2.1.3.15). Genes: HA039_01005 (A0A6G9GS77)
  N(6)-carboxybiotinyl-L-lysyl-[protein] + acetyl-CoA = N(6)-biotinyl-L-lysyl-[protein] + malonyl-CoA [RHEA:54728]
